Lipoate biosynthesis in Amphritea atlantica JCM 14776

Genome GCF_024347255.1 (Gammaproteobacteria); 3 of 3 orthologous groups present.

- LipA, Lipoate synthase (COG0320; EC 2.8.1.8): OCU43_RS02370 (WP_091362018.1, 334 aa), OCU43_RS07255 (WP_091352846.1, 311 aa)
- LipB, Lipoate-protein ligase B (COG0321; EC 2.3.1.181): OCU43_RS02365 (WP_175483618.1, 220 aa)
- LplA, Lipoate-protein ligase A (COG0095; EC 6.3.1.20): OCU43_RS04820 (WP_139203196.1, 244 aa), OCU43_RS17280 (WP_091357280.1, 253 aa)
